Organism: Pseudobacter ginsenosidimutans. Proteins placed by automatic annotation (unreviewed entries).

Sub-pathway: lipid IV(A) from (3R)-3-hydroxytetradecanoyl-[acyl-carrier-protein] and UDP-N-acetyl-alpha-D-glucosamine
Step 2 of 6: UDP-3-O-acyl-N-acetylglucosamine deacetylase (EC 3.5.1.108). Genes: lpxC (EV199_3082, A0A4V2F0S8)
  a UDP-3-O-[(3R)-3-hydroxyacyl]-N-acetyl-alpha-D-glucosamine + H2O = a UDP-3-O-[(3R)-3-hydroxyacyl]-alpha-D-glucosamine + acetate [RHEA:67816]
Step 6 of 6: tetraacyldisaccharide 4'-kinase (EC 2.7.1.130). Genes: lpxK (EV199_1027, A0A4V2F1W2)
  a lipid A disaccharide + ATP = a lipid IVA + ADP + H(+) [RHEA:67840]

Pathway: lipid IV(A) biosynthesis (glycolipid biosynthesis) in Pseudobacter ginsenosidimutans.
